A KEGG organism pathway
Organism: Metapseudomonas otitidis (Prokaryotes > Bacteria > other Gammaproteobacteria > Metapseudomonas)
Derived from the reference map by orthology, which does not show that the pathway is active here.

[Reaction sequence 1]
1. L-Tyrosine <=> 3-(4-Hydroxyphenyl)pyruvate. L-Tyrosine + 2-Oxoglutarate <=> 3-(4-Hydroxyphenyl)pyruvate + L-Glutamate (R00734, EC 2.6.1.1, 2.6.1.57, 2.6.1.9). Catalysed by aspartate aminotransferase: phhC (PtoMrB4_41870); histidinol-phosphate aminotransferase: hisC1 (PtoMrB4_12110), PtoMrB4_26900, hisC2 (PtoMrB4_38660); aromatic-amino-acid transaminase: aspC (PtoMrB4_38410).
2. 3-(4-Hydroxyphenyl)pyruvate => Homogentisate. 3-(4-Hydroxyphenyl)pyruvate + Oxygen <=> Homogentisate + CO2 (R02521, EC 1.13.11.27). Catalysed by 4-hydroxyphenylpyruvate dioxygenase: PtoMrB4_33480.
3. Homogentisate => 4-Maleylacetoacetate. Homogentisate + Oxygen <=> 4-Maleylacetoacetate (R02519, EC 1.13.11.5). Catalysed by homogentisate 1,2-dioxygenase: hmgA (PtoMrB4_33500).
4. 4-Maleylacetoacetate <=> 4-Fumarylacetoacetate (R03181, EC 5.2.1.2). Catalysed by maleylacetoacetate isomerase: maiA (PtoMrB4_33470).
5. 4-Fumarylacetoacetate => Acetoacetate + Fumarate. Acetoacetate + Fumarate <=> 4-Fumarylacetoacetate + H2O (R01364, EC 3.7.1.2). Catalysed by fumarylacetoacetase: fahA (PtoMrB4_33510).

[Reaction sequence 2]
1. 3,4-Dihydroxyphenylacetate <=> 2-Hydroxy-5-carboxymethylmuconate semialdehyde. 3,4-Dihydroxyphenylacetate + Oxygen <=> 2-Hydroxy-5-carboxymethylmuconate semialdehyde (R03303, EC 1.13.11.15). Catalysed by 3,4-dihydroxyphenylacetate 2,3-dioxygenase: hpcB (PtoMrB4_16770).
2. 2-Hydroxy-5-carboxymethylmuconate semialdehyde <=> 5-Carboxymethyl-2-hydroxymuconate. 2-Hydroxy-5-carboxymethylmuconate semialdehyde + NAD+ + H2O <=> 5-Carboxymethyl-2-hydroxymuconate + NADH + H+ (R04418, EC 1.2.1.60). Catalysed by 5-carboxymethyl-2-hydroxymuconic-semialdehyde dehydrogenase: hpcC (PtoMrB4_16780).
3. 5-Carboxymethyl-2-hydroxymuconate <=> 5-Carboxy-2-oxohept-3-enedioate (R04379, EC 5.3.3.10). Catalysed by 5-carboxymethyl-2-hydroxymuconate isomerase: hpcD (PtoMrB4_16760).
4. 5-Carboxy-2-oxohept-3-enedioate => 2-Hydroxyhepta-2,4-dienedioate. 5-Carboxy-2-oxohept-3-enedioate <=> 2-Hydroxyhepta-2,4-dienedioate + CO2 (R04380, EC 4.1.1.68). Catalysed by 5-oxopent-3-ene-1,2,5-tricarboxylate decarboxylase / 2-hydroxyhepta-2,4-diene-1,7-dioate isomerase: PtoMrB4_16790, PtoMrB4_16800.
5. 2-Hydroxyhepta-2,4-dienedioate <=> 2-Oxohept-3-enedioate. 2-Oxohept-3-enedioate <=> 2-Hydroxyhepta-2,4-dienedioate (R04134, EC 5.3.3.-). Catalysed by 5-oxopent-3-ene-1,2,5-tricarboxylate decarboxylase / 2-hydroxyhepta-2,4-diene-1,7-dioate isomerase: PtoMrB4_16790, PtoMrB4_16800.

[Further reactions]
- 3,4-Dihydroxyphenylacetaldehyde => 3,4-Dihydroxyphenylacetate. 3,4-Dihydroxyphenylacetaldehyde + NAD+ + H2O <=> 3,4-Dihydroxyphenylacetate + NADH + H+ (R03300, EC 1.2.1.39). Catalysed by phenylacetaldehyde dehydrogenase: PtoMrB4_25220, feaB (PtoMrB4_39720).
- Tyramine => 4-Hydroxyphenylacetaldehyde. Tyramine + H2O + Oxygen <=> 4-Hydroxyphenylacetaldehyde + Ammonia + Hydrogen peroxide (R02382, EC 1.4.3.4). Catalysed by monoamine oxidase: PtoMrB4_00340, PtoMrB4_04030, PtoMrB4_28410.
- 4-Hydroxyphenylacetaldehyde <=> 4-Hydroxyphenylacetate. 4-Hydroxyphenylacetaldehyde + NAD+ + H2O <=> 4-Hydroxyphenylacetate + NADH + H+ (R02695, EC 1.2.1.39). Catalysed by phenylacetaldehyde dehydrogenase: PtoMrB4_25220, feaB.
- 4-Hydroxyphenylacetate => 3,4-Dihydroxyphenylacetate. 4-Hydroxyphenylacetate + Oxygen + NADH + H+ <=> 3,4-Dihydroxyphenylacetate + NAD+ + H2O (R02698, EC 1.14.14.9). Catalysed by 4-hydroxyphenylacetate 3-hydroxylase, reductase component: PtoMrB4_16910; 4-hydroxyphenylacetate 3-monooxygenase: PtoMrB4_16900.
- 2-Hydroxyhepta-2,4-dienedioate => 2,4-Dihydroxyhept-2-enedioate. 2-Hydroxyhepta-2,4-dienedioate + H2O <=> 2,4-Dihydroxyhept-2-enedioate (R06897, EC 4.2.1.-). Catalysed by 2-oxo-hept-3-ene-1,7-dioate hydratase: hpcG (PtoMrB4_16740).
- 2,4-Dihydroxyhept-2-enedioate => Succinate semialdehyde. Succinate semialdehyde + Pyruvate <=> 2,4-Dihydroxyhept-2-enedioate (R01647, EC 4.1.2.52). Catalysed by 4-hydroxy-2-oxoheptanedioate aldolase: PtoMrB4_16730.
- Succinate semialdehyde => Succinate. Succinate semialdehyde + NAD+ + H2O <=> Succinate + NADH + H+ (R00713, EC 1.2.1.16). Catalysed by succinate-semialdehyde dehydrogenase / glutarate-semialdehyde dehydrogenase: davD_1 (PtoMrB4_16720), gabD (PtoMrB4_20590), davD_2 (PtoMrB4_31250), davD_3 (PtoMrB4_54570).
- Succinate semialdehyde => Succinate. Succinate semialdehyde + NADP+ + H2O <=> Succinate + NADPH + H+ (R00714, EC 1.2.1.16, 1.2.1.79). Catalysed by succinate-semialdehyde dehydrogenase / glutarate-semialdehyde dehydrogenase: davD_1, gabD, davD_2, davD_3.
- 2-Oxohept-3-enedioate => 2,4-Dihydroxyhept-2-enedioate. 2-Oxohept-3-enedioate + H2O <=> 2,4-Dihydroxyhept-2-enedioate (R04132, EC 4.2.1.-). Catalysed by 2-oxo-hept-3-ene-1,7-dioate hydratase: hpcG.
- Dopamine => 3,4-Dihydroxyphenylacetaldehyde. Dopamine + H2O + Oxygen <=> 3,4-Dihydroxyphenylacetaldehyde + Ammonia + Hydrogen peroxide (R04300, EC 1.4.3.4). Catalysed by monoamine oxidase: PtoMrB4_00340, PtoMrB4_04030, PtoMrB4_28410.
- 3-Methoxytyramine => 3-Methoxy-4-hydroxyphenylacetaldehyde. 3-Methoxytyramine + H2O + Oxygen <=> 3-Methoxy-4-hydroxyphenylacetaldehyde + Hydrogen peroxide + Ammonia (R04890, EC 1.4.3.4). Catalysed by monoamine oxidase: PtoMrB4_00340, PtoMrB4_04030, PtoMrB4_28410.
- L-Noradrenaline => 3,4-Dihydroxymandelaldehyde. L-Noradrenaline + H2O + Oxygen <=> 3,4-Dihydroxymandelaldehyde + Ammonia + Hydrogen peroxide (R02532, EC 1.4.3.4). Catalysed by monoamine oxidase: PtoMrB4_00340, PtoMrB4_04030, PtoMrB4_28410.
- L-Normetanephrine => 3-Methoxy-4-hydroxyphenylglycolaldehyde. L-Normetanephrine + H2O + Oxygen <=> 3-Methoxy-4-hydroxyphenylglycolaldehyde + Ammonia + Hydrogen peroxide (R04893, EC 1.4.3.4). Catalysed by monoamine oxidase: PtoMrB4_00340, PtoMrB4_04030, PtoMrB4_28410.
- L-Adrenaline => 3,4-Dihydroxymandelaldehyde. L-Adrenaline + H2O + Oxygen <=> 3,4-Dihydroxymandelaldehyde + Methylamine + Hydrogen peroxide (R02919, EC 1.4.3.4). Catalysed by monoamine oxidase: PtoMrB4_00340, PtoMrB4_04030, PtoMrB4_28410.
- L-Metanephrine => 3-Methoxy-4-hydroxyphenylglycolaldehyde. L-Metanephrine + H2O + Oxygen <=> 3-Methoxy-4-hydroxyphenylglycolaldehyde + Hydrogen peroxide + Methylamine (R04894, EC 1.4.3.4). Catalysed by monoamine oxidase: PtoMrB4_00340, PtoMrB4_04030, PtoMrB4_28410.
- 3,4-Dihydroxyphenylethyleneglycol <=> 3,4-Dihydroxymandelaldehyde. 3,4-Dihydroxyphenylethyleneglycol + NAD+ <=> 3,4-Dihydroxymandelaldehyde + NADH + H+ (R04880, EC 1.1.1.1). Catalysed by S-(hydroxymethyl)glutathione dehydrogenase / alcohol dehydrogenase: adhC (PtoMrB4_43370); alcohol dehydrogenase, propanol-preferring: adhA (PtoMrB4_54980).

This pathway is Tyrosine metabolism - Metapseudomonas otitidis.
KEGG pathway poj00350
Class: Metabolism > Amino acid metabolism

[Modules complete in this genome]
- Tyrosine degradation, tyrosine => homogentisate (M00044)
- Homoprotocatechuate degradation, homoprotocatechuate => 2-oxohept-3-enedioate (M00533)
